TAAR5: predicted functional interactions
Reactome functional interaction network. Organism: Homo sapiens.

TAAR5 has a predicted functional interaction (classifier score) with TAAR6 (0.88).